N-acetylmuramate degradation in Phormidesmis priestleyi ULC007

Class: Amino-sugar metabolism. Proteins placed by automatic annotation (unreviewed entries).

Member: N-acetylmuramic acid 6-phosphate etherase (EC 4.2.1.126). Genes: murQ (C7B65_19765, A0A2T1D968)
  N-acetyl-D-muramate 6-phosphate + H2O = N-acetyl-D-glucosamine 6-phosphate + (R)-lactate [RHEA:26410]
